MapMan bin: Protein biosynthesis > translation initiation > Pre-Initiation Complex (PIC) module > eIF3 mRNA-to-PIC binding complex > component eIF3a
Species: Cardamine hirsuta
Database: MapMan bin assignment (PLAZA 5.0)
Identifier: 17.4.1.3.1
Parent bin: Protein biosynthesis > translation initiation > Pre-Initiation Complex (PIC) module > eIF3 mRNA-to-PIC binding complex

Genes assigned to this bin (2):
- CARHR230680
- CARHR255150
